Gluconeogenesis in Haliscomenobacter hydrossis DSM 1100

Class: Carbohydrate biosynthesis. Proteins placed by automatic annotation (unreviewed entries).

Member: phosphoenolpyruvate carboxykinase (GTP) (EC 4.1.1.32). Genes: pckG (Halhy_2322, F4KV74)
  oxaloacetate + GTP = phosphoenolpyruvate + GDP + CO2 [RHEA:10388]
Member: fructose-bisphosphatase (EC 3.1.3.11). Genes: fbp (Halhy_1221, F4KTY2)
  beta-D-fructose 1,6-bisphosphate + H2O = beta-D-fructose 6-phosphate + phosphate [RHEA:11064]
Member: glucose-6-phosphate isomerase (EC 5.3.1.9). Genes: pgi (Halhy_5970, F4L0C0)
  alpha-D-glucose 6-phosphate = beta-D-fructose 6-phosphate [RHEA:11816]
Member: triose-phosphate isomerase (EC 5.3.1.1). Genes: tpiA (Halhy_5239, F4L605)
  D-glyceraldehyde 3-phosphate = dihydroxyacetone phosphate [RHEA:18585]
Member: pyruvate carboxylase (EC 6.4.1.1). Genes: Halhy_1567 (F4KZI9)
  hydrogencarbonate + pyruvate + ATP = oxaloacetate + ADP + phosphate + H(+) [RHEA:20844]
